Pentose phosphate pathway in Chondromyces crocatus Cm c5

Genome GCF_001189295.1 (Myxococcota); 7 of 8 orthologous groups present.

- Zwf, Glucose-6-phosphate dehydrogenase (COG0364; EC 1.1.1.49): CMC5_RS21630 (WP_245677683.1, 572 aa)
  D-glucose 6-phosphate + NADP(+) = 6-phospho-D-glucono-1,5-lactone + NADPH + H(+)
- Pgl, 6-phosphogluconolactonase (COG0363; EC 3.1.1.31): CMC5_RS21640 (WP_050436047.1, 247 aa)
  6-phospho-D-glucono-1,5-lactone + H2O = 6-phospho-D-gluconate + H(+)
- Gnd, 6-phosphogluconate dehydrogenase (COG0362; EC 1.1.1.44): CMC5_RS21625 (WP_218920024.1, 477 aa)
  6-phospho-D-gluconate + NADP(+) = D-ribulose 5-phosphate + CO2 + NADPH
- Rpe, Ribulose-5-phosphate 3-epimerase (COG0036; EC 5.1.3.1): CMC5_RS02835 (WP_050428968.1, 235 aa)
  D-ribulose 5-phosphate = D-xylulose 5-phosphate
- RpiA, Ribose 5-phosphate isomerase A (COG0120; EC 5.3.1.6): CMC5_RS15475 (WP_050431155.1, 231 aa)
  aldehydo-D-ribose 5-phosphate = D-ribulose 5-phosphate
- TktA, Transketolase (COG0021; EC 2.2.1.1): CMC5_RS24675 (WP_063796341.1, 716 aa), CMC5_RS46655 (WP_082362814.1, 1066 aa)
  D-sedoheptulose 7-phosphate + D-glyceraldehyde 3-phosphate = aldehydo-D-ribose 5-phosphate + D-xylulose 5-phosphate
- TalB, Transaldolase (COG0176; EC 2.2.1.2): CMC5_RS00190 (WP_050428519.1, 219 aa), CMC5_RS22610 (WP_050432363.1, 216 aa), CMC5_RS46655 (WP_082362814.1, 1066 aa)
  D-sedoheptulose 7-phosphate + D-glyceraldehyde 3-phosphate = D-erythrose 4-phosphate + beta-D-fructose 6-phosphate
Not found in this genome: RpiB (COG0698)
